MapMan bin: Cytoskeleton organisation > microtubular network > microtubule Tubulin heterodimer formation > Augmin gamma-Tubulin Ring Complex recruiting complex
Species: Gossypium hirsutum
Database: MapMan bin assignment (PLAZA 5.0)
Identifier: 20.1.2.2
Parent bin: Cytoskeleton organisation > microtubular network > microtubule Tubulin heterodimer formation
Child terms with annotated genes: Cytoskeleton organisation > microtubular network > microtubule Tubulin heterodimer formation > Augmin gamma-Tubulin Ring Complex recruiting complex > component AUG1 (10); Cytoskeleton organisation > microtubular network > microtubule Tubulin heterodimer formation > Augmin gamma-Tubulin Ring Complex recruiting complex > accessory component GIP1 (4); Cytoskeleton organisation > microtubular network > microtubule Tubulin heterodimer formation > Augmin gamma-Tubulin Ring Complex recruiting complex > component AUG2 (4); Cytoskeleton organisation > microtubular network > microtubule Tubulin heterodimer formation > Augmin gamma-Tubulin Ring Complex recruiting complex > component AUG3 (2); Cytoskeleton organisation > microtubular network > microtubule Tubulin heterodimer formation > Augmin gamma-Tubulin Ring Complex recruiting complex > component AUG4 (4); Cytoskeleton organisation > microtubular network > microtubule Tubulin heterodimer formation > Augmin gamma-Tubulin Ring Complex recruiting complex > component AUG5 (2); Cytoskeleton organisation > microtubular network > microtubule Tubulin heterodimer formation > Augmin gamma-Tubulin Ring Complex recruiting complex > component AUG6 (6); Cytoskeleton organisation > microtubular network > microtubule Tubulin heterodimer formation > Augmin gamma-Tubulin Ring Complex recruiting complex > component AUG7 (2); Cytoskeleton organisation > microtubular network > microtubule Tubulin heterodimer formation > Augmin gamma-Tubulin Ring Complex recruiting complex > component AUG8 (4); Cytoskeleton organisation > microtubular network > microtubule Tubulin heterodimer formation > Augmin gamma-Tubulin Ring Complex recruiting complex > accessory component EDE1 (2)

Cytoskeleton organisation > microtubular network > microtubule Tubulin heterodimer formation > Augmin gamma-Tubulin Ring Complex recruiting complex > component AUG1 (10):
Gohir.D03G072900, Gohir.D11G061600, Gohir.A03G048200, Gohir.A07G124200, Gohir.A11G057400, Gohir.D11G296900, Gohir.D11G169000, Gohir.A02G062500, Gohir.A12G042000, Gohir.A03G146300

Cytoskeleton organisation > microtubular network > microtubule Tubulin heterodimer formation > Augmin gamma-Tubulin Ring Complex recruiting complex > accessory component GIP1 (4):
Gohir.D07G118600, Gohir.A07G114500, Gohir.A12G267900, Gohir.D12G268300

Cytoskeleton organisation > microtubular network > microtubule Tubulin heterodimer formation > Augmin gamma-Tubulin Ring Complex recruiting complex > component AUG2 (4):
Gohir.A07G187100 Gohir.D07G193600 Gohir.D10G109450 Gohir.D10G162700

Cytoskeleton organisation > microtubular network > microtubule Tubulin heterodimer formation > Augmin gamma-Tubulin Ring Complex recruiting complex > component AUG3 (2):
Gohir.D07G166900 Gohir.A07G159500

Cytoskeleton organisation > microtubular network > microtubule Tubulin heterodimer formation > Augmin gamma-Tubulin Ring Complex recruiting complex > component AUG4 (4):
Gohir.A04G016500, Gohir.D05G369700, Gohir.D05G369900, Gohir.D05G370300

Cytoskeleton organisation > microtubular network > microtubule Tubulin heterodimer formation > Augmin gamma-Tubulin Ring Complex recruiting complex > component AUG5 (2):
- Gohir.A07G179600
- Gohir.D07G186400

Cytoskeleton organisation > microtubular network > microtubule Tubulin heterodimer formation > Augmin gamma-Tubulin Ring Complex recruiting complex > component AUG6 (6):
Gohir.A09G033400 Gohir.A10G160600 Gohir.A11G065000 Gohir.D09G033600 Gohir.D10G085200 Gohir.D11G069300

Cytoskeleton organisation > microtubular network > microtubule Tubulin heterodimer formation > Augmin gamma-Tubulin Ring Complex recruiting complex > component AUG7 (2):
- Gohir.D08G238633
- Gohir.A08G221606

Cytoskeleton organisation > microtubular network > microtubule Tubulin heterodimer formation > Augmin gamma-Tubulin Ring Complex recruiting complex > component AUG8 (4):
- Gohir.A04G059800
- Gohir.A08G236200
- Gohir.D04G096516
- Gohir.D08G256800

Cytoskeleton organisation > microtubular network > microtubule Tubulin heterodimer formation > Augmin gamma-Tubulin Ring Complex recruiting complex > accessory component EDE1 (2):
- Gohir.A12G266850
- Gohir.D12G267300
